CDP-diacylglycerol biosynthesis in Diaphorobacter ruginosibacter

Class: Phospholipid metabolism. Proteins placed by automatic annotation (unreviewed entries).

Sub-pathway: CDP-diacylglycerol from sn-glycerol 3-phosphate
Step 3 of 3: phosphatidate cytidylyltransferase (EC 2.7.7.41). Genes: H9K76_15240 (A0A7G9RK19)
  a 1,2-diacyl-sn-glycero-3-phosphate + CTP + H(+) = a CDP-1,2-diacyl-sn-glycerol + diphosphate [RHEA:16229]
